Organism: Aphis craccivora. Proteins placed by automatic annotation (unreviewed entries).

Member: glycine hydroxymethyltransferase (EC 2.1.2.1). Genes: FWK35_00030625 (A0A6G0VZX0), FWK35_00012842 (A0A6G0ZD08)
  (6R)-5,10-methylene-5,6,7,8-tetrahydrofolate + glycine + H2O = (6S)-5,6,7,8-tetrahydrofolate + L-serine [RHEA:15481]
Member: methenyltetrahydrofolate cyclohydrolase (EC 3.5.4.9); formate--tetrahydrofolate ligase (EC 6.3.4.3). Genes: FWK35_00007874 (A0A6G0YSD3)
  (6R)-5,10-methenyltetrahydrofolate + H2O = (6R)-10-formyltetrahydrofolate + H(+) [RHEA:23700]
  (6S)-5,6,7,8-tetrahydrofolate + formate + ATP = (6R)-10-formyltetrahydrofolate + ADP + phosphate [RHEA:20221]
Other members. Genes: FWK35_00026585 (A0A6G0XZS0)

Pathway: tetrahydrofolate interconversion (one-carbon metabolism) in Aphis craccivora.
